Methionine biosynthesis in Neoehrlichia mikurensis

Genome GCF_024299005.1 (Alphaproteobacteria); 2 of 10 orthologous groups present.

- MetC, Cystathionine gamma-synthase (COG0626; EC 2.5.1.48): LUA81_RS03060 (WP_218194263.1, 382 aa)
  O-succinyl-L-homoserine + L-cysteine = L,L-cystathionine + succinate + H(+)
- MetK, S-adenosylmethionine synthetase (COG0192; EC 2.5.1.6): LUA81_RS01950 (WP_218194441.1, 399 aa)
  L-methionine + ATP + H2O = S-adenosyl-L-methionine + phosphate + diphosphate
Not found in this genome: ThrA (COG0460), MetA (COG1897), MET2 (COG2021), MET17 (COG2873), MetE (COG0620), MetH1 (COG0646), MetH2 (COG1410), MetK2 (COG1812)
